phaeogem Schizocladia ischiensis, a genome-scale metabolic model of Schizocladia ischiensis: subsystems with one or two reactions (part 3 of 11)

purine ribonucleosides degradation
- adenosine + H2O + H+ → inosine + ammonium in the cytosol. adenosine deaminase, encoded by (S_ischiensis_contig57_15771_1) or (S_ischiensis_contig15_3900_1) or (S_ischiensis_contig54_15193_1) or (S_ischiensis_contig31_10037_1) or (S_ischiensis_contig42_12695_1) or (S_ischiensis_contig36_11065_1).
- α-D-ribose-1-phosphate ⇌ D-ribose 5-phosphate in the cytosol. D-Ribose 1,5-phosphomutase, encoded by (S_ischiensis_contig8_19716_1 and S_ischiensis_contig8_19717_1 and S_ischiensis_contig8_19718_1) or (S_ischiensis_contig8_19717_1) or (S_ischiensis_contig8_19716_1).

adenine and adenosine salvage VI
- adenosine + ATP → H+ + AMP + ADP in the cytosol. ATP:adenosine 5'-phosphotransferase, encoded by S_ischiensis_contig22_6628_1.

L-methionine degradation I (to L-homocysteine)
- S-adenosyl-L-homocysteine + H2O → adenosine + L-homocysteine in the cytosol. S-Adenosyl-L-homocysteine hydrolase, encoded by (S_ischiensis_contig29_8696_1) or (S_ischiensis_contig71_18493_1) or (S_ischiensis_contig29_8696_1 and S_ischiensis_contig71_18493_1).
- ATP + L-methionine + H2O → S-adenosyl-L-methionine + phosphate + diphosphate in the cytosol. ATP:L-methione S-adenosyltransferase, encoded by (S_ischiensis_contig2_5632_1) or (S_ischiensis_contig41_12637_1 and S_ischiensis_contig41_12638_1).

autoinducer AI-2 biosynthesis I
- S-adenosyl-L-homocysteine + H2O → S-ribosyl-L-homocysteine + adenine in the cytosol. S-Adenosyl-L-homocysteine homocysteinylribohydrolase, encoded by (S_ischiensis_contig2_5316_1) or (S_ischiensis_contig58_15939_1).

autoinducer AI-2 biosynthesis II (Vibrio)
- S-adenosyl-L-homocysteine + H2O → S-ribosyl-L-homocysteine + adenine in the cytosol. S-Adenosyl-L-homocysteine homocysteinylribohydrolase, encoded by (S_ischiensis_contig2_5316_1) or (S_ischiensis_contig58_15939_1).

adenine and adenosine salvage II
- adenine + 5-phospho-α-D-ribose 1-diphosphate → AMP + diphosphate in the cytosol. AMP:pyrophosphate phosphoribosyltransferase, encoded by (S_ischiensis_contig3_9228_1) or (S_ischiensis_contig68_17775_1) or (S_ischiensis_contig83_19963_1).

adenine and adenosine salvage I
- adenine + 5-phospho-α-D-ribose 1-diphosphate → AMP + diphosphate in the cytosol. AMP:pyrophosphate phosphoribosyltransferase, encoded by (S_ischiensis_contig3_9228_1) or (S_ischiensis_contig68_17775_1) or (S_ischiensis_contig83_19963_1).

sulfate activation for sulfonation
- ATP + H+ + sulfate ⇌ adenosine 5'-phosphosulfate + diphosphate in the cytosol. ATP:sulfate adenylyltransferase, encoded by (S_ischiensis_contig58_15977_1 and S_ischiensis_contig51_14879_1) or (S_ischiensis_contig60_16845_1) or (S_ischiensis_contig22_6814_1).
- adenosine 5'-phosphosulfate + ATP → H+ + 3'-phosphoadenylyl-sulfate + ADP in the cytosol. ATP:adenylylsulfate 3'-phosphotransferase, encoded by (S_ischiensis_contig40_12403_1 and S_ischiensis_contig40_12400_1) or (S_ischiensis_contig58_15977_1 and S_ischiensis_contig51_14879_1) or (S_ischiensis_contig58_15977_1) or (S_ischiensis_contig22_6814_1).

adenosine deoxyribonucleotides de novo biosynthesis
- ADP + a reduced thioredoxin → dADP + an oxidized thioredoxin + H2O in the cytosol. ADP reductase, encoded by (S_ischiensis_contig9_20622_1 and S_ischiensis_contig51_14820_1 and S_ischiensis_contig9_20623_1) or (S_ischiensis_contig7_18047_1 and S_ischiensis_contig27_8382_1) or (S_ischiensis_contig58_15888_1) or (S_ischiensis_contig18_4821_1) or (S_ischiensis_contig59_16068_1) or (S_ischiensis_contig5_14297_1) or (S_ischiensis_contig12_2713_1) or (S_ischiensis_contig25_7961_1) or (S_ischiensis_contig82_19917_1).
- ATP + dADP → ADP + dATP in the cytosol. ATP:nucleoside-diphosphate phosphatransferase, encoded by (S_ischiensis_contig18_4647_1) or (S_ischiensis_contig103_1789_1) or (S_ischiensis_contig7_18047_1 and S_ischiensis_contig27_8382_1) or (S_ischiensis_contig6_16772_1) or (S_ischiensis_contig49_13897_1) or (S_ischiensis_contig23_7179_1 and S_ischiensis_contig12_2608_1) or (S_ischiensis_contig6_16773_1) or (S_ischiensis_contig48_13858_1) or (S_ischiensis_contig18_4821_1) or (S_ischiensis_contig12_2608_1) or (S_ischiensis_contig1_611_1) or (S_ischiensis_contig42_12869_1 and S_ischiensis_contig42_12868_1) or (S_ischiensis_contig72_18603_1) or (S_ischiensis_contig23_7179_1) or (S_ischiensis_contig10_1638_1) or (S_ischiensis_contig79_19194_1) or (S_ischiensis_contig25_7961_1) or (S_ischiensis_contig46_13496_1) or (S_ischiensis_contig18_4642_1) or (S_ischiensis_contig9_20524_1) or (S_ischiensis_contig42_12869_1 and S_ischiensis_contig42_12870_1 and S_ischiensis_contig42_12868_1).

L-arginine degradation III (arginine decarboxylase/agmatinase pathway)
- L-arginine + H+ → agmatine + CO2 in the cytosol. L-Arginine carboxy-lyase, encoded by S_ischiensis_contig36_11000_1.
- H2O + agmatine → urea + putrescine in the cytosol. Agmatine amidinohydrolase, encoded by S_ischiensis_contig78_19083_1.

putrescine biosynthesis I
- L-arginine + H+ → agmatine + CO2 in the cytosol. L-Arginine carboxy-lyase, encoded by S_ischiensis_contig36_11000_1.
- H2O + agmatine → urea + putrescine in the cytosol. Agmatine amidinohydrolase, encoded by S_ischiensis_contig78_19083_1.

glycine biosynthesis III
- glyoxylate + L-alanine ⇌ glycine + pyruvate in the cytosol. L-Alanine:glyoxylate aminotransferase, encoded by (S_ischiensis_contig99_21187_1) or (S_ischiensis_contig22_6813_1) or (S_ischiensis_contig78_19122_1) or (S_ischiensis_contig42_12839_1).

PWY-8189
- 2-oxoglutarate + L-alanine ⇌ L-glutamate + pyruvate in the cytosol. L-Alanine:2-oxoglutarate aminotransferase, encoded by (S_ischiensis_contig78_19122_1) or (S_ischiensis_contig99_21187_1).
- pyruvate + CoA + 2 an oxidized ferredoxin [iron-sulfur] cluster ⇌ acetyl-CoA + CO2 + 2 a reduced ferredoxin [iron-sulfur] cluster + H+ in the cytosol. pyruvate oxidoreductase, encoded by S_ischiensis_contig24_7327_1 and S_ischiensis_contig24_7328_1.

L-alanine biosynthesis II
- 2-oxoglutarate + L-alanine ⇌ L-glutamate + pyruvate in the cytosol. L-Alanine:2-oxoglutarate aminotransferase, encoded by (S_ischiensis_contig78_19122_1) or (S_ischiensis_contig99_21187_1).

L-alanine degradation III
- 2-oxoglutarate + L-alanine ⇌ L-glutamate + pyruvate in the cytosol. L-Alanine:2-oxoglutarate aminotransferase, encoded by (S_ischiensis_contig78_19122_1) or (S_ischiensis_contig99_21187_1).

PWY-8188
- 2-oxoglutarate + L-alanine ⇌ L-glutamate + pyruvate in the cytosol. L-Alanine:2-oxoglutarate aminotransferase, encoded by (S_ischiensis_contig78_19122_1) or (S_ischiensis_contig99_21187_1).
- (R)-lactate + NAD+ ⇌ pyruvate + NADH + H+ in the cytosol. (R)-Lactate:NAD+ oxidoreductase, encoded by (S_ischiensis_contig18_4603_1) or (S_ischiensis_contig6_16297_1).

L-alanine degradation IV
- L-alanine + H2O + NAD+ ⇌ H+ + pyruvate + ammonium + NADH in the cytosol. L-Alanine:NAD+ oxidoreductase (deaminating), encoded by S_ischiensis_contig40_12341_1.

ethanol degradation I
- ethanol + NAD+ ⇌ acetaldehyde + NADH + H+ in the cytosol. Ethanol:NAD+ oxidoreductase, encoded by (S_ischiensis_contig19_4939_1) or (S_ischiensis_contig5_14386_1) or (S_ischiensis_contig67_17594_1) or (S_ischiensis_contig41_12506_1) or (S_ischiensis_contig56_15522_1) or (S_ischiensis_contig1_560_1) or (S_ischiensis_contig30_9800_1) or (S_ischiensis_contig19_4997_1) or (S_ischiensis_contig15_3852_1) or (S_ischiensis_contig10_1454_1) or (S_ischiensis_contig58_15940_1).

acetaldehyde biosynthesis I
- ethanol + NAD+ ⇌ acetaldehyde + NADH + H+ in the cytosol. Ethanol:NAD+ oxidoreductase, encoded by (S_ischiensis_contig19_4939_1) or (S_ischiensis_contig5_14386_1) or (S_ischiensis_contig67_17594_1) or (S_ischiensis_contig41_12506_1) or (S_ischiensis_contig56_15522_1) or (S_ischiensis_contig1_560_1) or (S_ischiensis_contig30_9800_1) or (S_ischiensis_contig19_4997_1) or (S_ischiensis_contig15_3852_1) or (S_ischiensis_contig10_1454_1) or (S_ischiensis_contig58_15940_1).

pyruvate fermentation to ethanol III
- ethanol + NAD+ ⇌ acetaldehyde + NADH + H+ in the cytosol. Ethanol:NAD+ oxidoreductase, encoded by (S_ischiensis_contig19_4939_1) or (S_ischiensis_contig5_14386_1) or (S_ischiensis_contig67_17594_1) or (S_ischiensis_contig41_12506_1) or (S_ischiensis_contig56_15522_1) or (S_ischiensis_contig1_560_1) or (S_ischiensis_contig30_9800_1) or (S_ischiensis_contig19_4997_1) or (S_ischiensis_contig15_3852_1) or (S_ischiensis_contig10_1454_1) or (S_ischiensis_contig58_15940_1).
- pyruvate + CoA + 2 an oxidized ferredoxin [iron-sulfur] cluster ⇌ acetyl-CoA + CO2 + 2 a reduced ferredoxin [iron-sulfur] cluster + H+ in the cytosol. pyruvate oxidoreductase, encoded by S_ischiensis_contig24_7327_1 and S_ischiensis_contig24_7328_1.

pyruvate fermentation to ethanol I
- ethanol + NAD+ ⇌ acetaldehyde + NADH + H+ in the cytosol. Ethanol:NAD+ oxidoreductase, encoded by (S_ischiensis_contig19_4939_1) or (S_ischiensis_contig5_14386_1) or (S_ischiensis_contig67_17594_1) or (S_ischiensis_contig41_12506_1) or (S_ischiensis_contig56_15522_1) or (S_ischiensis_contig1_560_1) or (S_ischiensis_contig30_9800_1) or (S_ischiensis_contig19_4997_1) or (S_ischiensis_contig15_3852_1) or (S_ischiensis_contig10_1454_1) or (S_ischiensis_contig58_15940_1).
- formate + acetyl-CoA ⇌ pyruvate + CoA in the cytosol. Acetyl-CoA:formate C-acetyltransferase, encoded by S_ischiensis_contig10_1335_1 and S_ischiensis_contig10_1334_1.

acetylene degradation
- ethanol + NAD+ ⇌ acetaldehyde + NADH + H+ in the cytosol. Ethanol:NAD+ oxidoreductase, encoded by (S_ischiensis_contig19_4939_1) or (S_ischiensis_contig5_14386_1) or (S_ischiensis_contig67_17594_1) or (S_ischiensis_contig41_12506_1) or (S_ischiensis_contig56_15522_1) or (S_ischiensis_contig1_560_1) or (S_ischiensis_contig30_9800_1) or (S_ischiensis_contig19_4997_1) or (S_ischiensis_contig15_3852_1) or (S_ischiensis_contig10_1454_1) or (S_ischiensis_contig58_15940_1).
- phosphate + acetyl-CoA ⇌ acetyl phosphate + CoA in the cytosol. Acetyl-CoA:orthophosphate acetyltransferase, encoded by (S_ischiensis_contig28_8489_1) or (S_ischiensis_contig17_4366_1 and S_ischiensis_contig32_10116_1).

ethanolamine utilization
- ethanol + NAD+ ⇌ acetaldehyde + NADH + H+ in the cytosol. Ethanol:NAD+ oxidoreductase, encoded by (S_ischiensis_contig19_4939_1) or (S_ischiensis_contig5_14386_1) or (S_ischiensis_contig67_17594_1) or (S_ischiensis_contig41_12506_1) or (S_ischiensis_contig56_15522_1) or (S_ischiensis_contig1_560_1) or (S_ischiensis_contig30_9800_1) or (S_ischiensis_contig19_4997_1) or (S_ischiensis_contig15_3852_1) or (S_ischiensis_contig10_1454_1) or (S_ischiensis_contig58_15940_1).
- phosphate + acetyl-CoA ⇌ acetyl phosphate + CoA in the cytosol. Acetyl-CoA:orthophosphate acetyltransferase, encoded by (S_ischiensis_contig28_8489_1) or (S_ischiensis_contig17_4366_1 and S_ischiensis_contig32_10116_1).

pyruvate fermentation to ethanol II
- ethanol + NAD+ ⇌ acetaldehyde + NADH + H+ in the cytosol. Ethanol:NAD+ oxidoreductase, encoded by (S_ischiensis_contig19_4939_1) or (S_ischiensis_contig5_14386_1) or (S_ischiensis_contig67_17594_1) or (S_ischiensis_contig41_12506_1) or (S_ischiensis_contig56_15522_1) or (S_ischiensis_contig1_560_1) or (S_ischiensis_contig30_9800_1) or (S_ischiensis_contig19_4997_1) or (S_ischiensis_contig15_3852_1) or (S_ischiensis_contig10_1454_1) or (S_ischiensis_contig58_15940_1).

trehalose degradation VI (periplasmic)
- α,α-trehalose + H2O → β-D-glucopyranose + α-D-glucopyranose in the cytosol. alpha,alpha-trehalase, encoded by (S_ischiensis_contig78_19080_1) or (S_ischiensis_contig35_10839_1) or (S_ischiensis_contig10_1230_1) or (S_ischiensis_contig76_18920_1) or (S_ischiensis_contig31_9877_1) or (S_ischiensis_contig10_1232_1) or (S_ischiensis_contig76_18921_1) or (S_ischiensis_contig35_10837_1) or (S_ischiensis_contig8_19786_1) or (S_ischiensis_contig31_9877_1 and S_ischiensis_contig35_10839_1 and S_ischiensis_contig35_10837_1) or (S_ischiensis_contig10_1230_1 and S_ischiensis_contig10_1232_1).
- α-D-glucopyranose ⇌ β-D-glucopyranose in the cytosol. alpha-D-Glucose 1-epimerase, encoded by (S_ischiensis_contig65_17335_1) or (S_ischiensis_contig43_13017_1) or (S_ischiensis_contig65_17335_1 and S_ischiensis_contig65_17334_1) or (S_ischiensis_contig27_8267_1).

octane oxidation
- octane + dioxygen + 2 a reduced rubredoxin + 2 H+ → octan-1-ol + H2O + 2 an oxidized rubredoxin in the cytosol. 1-hydroxylase, encoded by (S_ischiensis_contig24_7408_1) or (S_ischiensis_contig38_11526_1).

allantoin degradation to ureidoglycolate I (urea producing)
- H2O + allantoate → (S)-ureidoglycolate + urea in the cytosol. Allantoate amidinohydrolase, encoded by S_ischiensis_contig14_3220_1.

melibiose degradation
- melibiose + H2O → Galactose + D-glucopyranose in the cytosol. alpha-galactosidase, encoded by (S_ischiensis_contig36_11171_1 and S_ischiensis_contig36_11172_1) or (S_ischiensis_contig18_4720_1) or (S_ischiensis_contig49_13919_1) or (S_ischiensis_contig18_4720_1 and S_ischiensis_contig49_13919_1) or (S_ischiensis_contig36_11172_1).

L-threonine degradation III (to methylglyoxal)
- L-2-amino-3-oxobutanoate + H+ → aminoacetone + CO2 in the cytosol. L-2-amino-3-oxobutanoate decarboxylation (spontaneous), no gene assigned.
- aminoacetone + H2O + dioxygen → methylglyoxal + ammonium + hydrogen peroxide in the cytosol. Aminoacetone:oxygen oxidoreductase(deaminating)(flavin-containing), encoded by (S_ischiensis_contig22_6731_1) or (S_ischiensis_contig16_4205_1) or (S_ischiensis_contig21_6404_1) or (S_ischiensis_contig16_4205_1 and S_ischiensis_contig26_8022_1) or (S_ischiensis_contig26_8022_1) or (S_ischiensis_contig60_16787_1) or (S_ischiensis_contig2_5271_1) or (S_ischiensis_contig82_19917_1).

2-nitrobenzoate degradation I
- 2-amino-3-carboxymuconate-6-semialdehyde + H+ → (2Z,4E)-2-amino-6-oxohexa-2,4-dienoate + CO2 in the cytosol. 2-Amino-3-carboxymuconate semialdehyde carboxy-lyase, encoded by S_ischiensis_contig11_2076_1.

4-hydroxy-2(1H)-quinolone biosynthesis
- chorismate + L-glutamine → H+ + anthranilate + L-glutamate + pyruvate in the cytosol. Chorismate pyruvate-lyase (amino-accepting), encoded by (S_ischiensis_contig18_4827_1 and S_ischiensis_contig18_4828_1) or (S_ischiensis_contig15_3494_1 and S_ischiensis_contig15_3493_1) or (S_ischiensis_contig18_4827_1) or (S_ischiensis_contig18_4828_1) or (S_ischiensis_contig94_21011_1).

acridone alkaloid biosynthesis
- chorismate + L-glutamine → H+ + anthranilate + L-glutamate + pyruvate in the cytosol. Chorismate pyruvate-lyase (amino-accepting), encoded by (S_ischiensis_contig18_4827_1 and S_ischiensis_contig18_4828_1) or (S_ischiensis_contig15_3494_1 and S_ischiensis_contig15_3493_1) or (S_ischiensis_contig18_4827_1) or (S_ischiensis_contig18_4828_1) or (S_ischiensis_contig94_21011_1).

flavonoid biosynthesis (in equisetum)
- 3 H+ + 3 malonyl-CoA + (E)-4-coumaroyl-CoA → naringenin chalcone + 3 CO2 + 4 CoA in the cytosol. rxn01178, encoded by (S_ischiensis_contig79_19195_1) or (S_ischiensis_contig37_11295_1) or (S_ischiensis_contig37_11295_1 and S_ischiensis_contig79_19195_1).
- naringenin chalcone → (2S)-naringenin in the cytosol. Naringenin chalcone isomerase, encoded by (S_ischiensis_contig25_7951_1) or (S_ischiensis_contig38_11433_1) or (S_ischiensis_contig65_17322_1).

arginine dependent acid resistance
- L-arginine + H+ → agmatine + CO2 in the cytosol. L-Arginine carboxy-lyase, encoded by S_ischiensis_contig36_11000_1.

spermidine biosynthesis III
- L-arginine + H+ → agmatine + CO2 in the cytosol. L-Arginine carboxy-lyase, encoded by S_ischiensis_contig36_11000_1.
- S-adenosyl-L-methionine + H+ → CO2 + S-adenosyl 3-(methylsulfanyl)propylamine in the cytosol. S-Adenosyl-L-methionine carboxy-lyase, encoded by (S_ischiensis_contig45_13314_1) or (S_ischiensis_contig53_15167_1) or (S_ischiensis_contig29_8695_1) or (S_ischiensis_contig53_15167_1 and S_ischiensis_contig29_8695_1).

putrescine biosynthesis III
- H2O + L-arginine ⇌ urea + L-ornithine in the cytosol. L-Arginine amidinohydrolase, encoded by (S_ischiensis_contig67_17571_1) or (S_ischiensis_contig59_16069_1) or (S_ischiensis_contig67_17572_1) or (S_ischiensis_contig67_17572_1 and S_ischiensis_contig67_17571_1).
- H+ + L-ornithine → CO2 + putrescine in the cytosol. L-Ornithine carboxy-lyase, encoded by (S_ischiensis_contig5_14332_1) or (S_ischiensis_contig29_8695_1) or (S_ischiensis_contig3_9524_1) or (S_ischiensis_contig53_15167_1) or (S_ischiensis_contig53_15167_1 and S_ischiensis_contig29_8695_1) or (S_ischiensis_contig9_20619_1 and S_ischiensis_contig9_20618_1 and S_ischiensis_contig9_20620_1).

L-arginine degradation VII (arginase 3 pathway)
- H2O + L-arginine ⇌ urea + L-ornithine in the cytosol. L-Arginine amidinohydrolase, encoded by (S_ischiensis_contig67_17571_1) or (S_ischiensis_contig59_16069_1) or (S_ischiensis_contig67_17572_1) or (S_ischiensis_contig67_17572_1 and S_ischiensis_contig67_17571_1).
- L-ornithine → L-proline + ammonium in the cytosol. L-Ornithine ammonia-lyase(cyclizing), encoded by (S_ischiensis_contig40_12341_1) or (S_ischiensis_contig26_8089_1 and S_ischiensis_contig26_8091_1 and S_ischiensis_contig26_8090_1).

psilocybin biosynthesis
- L-tryptophan + H+ → tryptamine + CO2 in the cytosol. L-Tryptophan decarboxy-lyase, encoded by (S_ischiensis_contig29_8830_1) or (S_ischiensis_contig45_13232_1).
- 4-hydroxy-L-tryptophan + H+ → 4-hydroxytryptamine + CO2 in the cytosol. RXN-19124, encoded by (S_ischiensis_contig29_8830_1) or (S_ischiensis_contig45_13232_1).

secologanin and strictosidine biosynthesis
- L-tryptophan + H+ → tryptamine + CO2 in the cytosol. L-Tryptophan decarboxy-lyase, encoded by (S_ischiensis_contig29_8830_1) or (S_ischiensis_contig45_13232_1).
- tryptamine + secologanin → 3-α(S)-strictosidine + H2O in the cytosol. 3-alpha(S)-Strictosidine tryptamine-lyase, encoded by S_ischiensis_contig42_12784_1.

beta-carboline biosynthesis
- L-tryptophan + H+ → tryptamine + CO2 in the cytosol. L-Tryptophan decarboxy-lyase, encoded by (S_ischiensis_contig29_8830_1) or (S_ischiensis_contig45_13232_1).

L-tryptophan degradation VI (via tryptamine)
- L-tryptophan + H+ → tryptamine + CO2 in the cytosol. L-Tryptophan decarboxy-lyase, encoded by (S_ischiensis_contig29_8830_1) or (S_ischiensis_contig45_13232_1).
- tryptamine + H2O + dioxygen → ammonium + (indol-3-yl)acetaldehyde + hydrogen peroxide in the cytosol. Tryptamine:oxygen oxidoreductase(deaminating)(flavin-containing), encoded by (S_ischiensis_contig40_12289_1) or (S_ischiensis_contig25_7807_1 and S_ischiensis_contig25_7808_1) or (S_ischiensis_contig16_3988_1) or (S_ischiensis_contig49_14054_1).

hydroxycinnamic acid serotonin amides biosynthesis
- L-tryptophan + H+ → tryptamine + CO2 in the cytosol. L-Tryptophan decarboxy-lyase, encoded by (S_ischiensis_contig29_8830_1) or (S_ischiensis_contig45_13232_1).

L-asparagine biosynthesis II
- ATP + L-aspartate + ammonium → diphosphate + AMP + L-asparagine + H+ in the cytosol. L-Aspartate:ammonia ligase (AMP-forming), encoded by S_ischiensis_contig35_10947_1.

L-asparagine biosynthesis I
- ATP + L-aspartate + L-glutamine + H2O → L-glutamate + H+ + AMP + diphosphate + L-asparagine in the cytosol. L-aspartate:L-glutamine amido-ligase (AMP-forming), encoded by (S_ischiensis_contig35_10947_1) or (S_ischiensis_contig32_10243_1).

L-aspartate degradation II
- L-aspartate + 2-oxoglutarate ⇌ oxaloacetate + L-glutamate in the cytosol. L-Aspartate:2-oxoglutarate aminotransferase, encoded by (S_ischiensis_contig39_11679_1) or (S_ischiensis_contig24_7459_1) or (S_ischiensis_contig1_353_1) or (S_ischiensis_contig1_263_1) or (S_ischiensis_contig73_18684_1) or (S_ischiensis_contig55_15483_1) or (S_ischiensis_contig18_4897_1 and S_ischiensis_contig6_16255_1).
- (S)-malate + NAD+ ⇌ oxaloacetate + NADH + H+ in the cytosol. (S)-malate:NAD+ oxidoreductase, encoded by (S_ischiensis_contig1_869_1) or (S_ischiensis_contig4_12141_1) or (S_ischiensis_contig21_6464_1) or (S_ischiensis_contig49_13976_1) or (S_ischiensis_contig38_11548_1) or (S_ischiensis_contig21_6464_1 and S_ischiensis_contig1_869_1) or (S_ischiensis_contig4_12033_1).

L-aspartate biosynthesis
- L-aspartate + 2-oxoglutarate ⇌ oxaloacetate + L-glutamate in the cytosol. L-Aspartate:2-oxoglutarate aminotransferase, encoded by (S_ischiensis_contig39_11679_1) or (S_ischiensis_contig24_7459_1) or (S_ischiensis_contig1_353_1) or (S_ischiensis_contig1_263_1) or (S_ischiensis_contig73_18684_1) or (S_ischiensis_contig55_15483_1) or (S_ischiensis_contig18_4897_1 and S_ischiensis_contig6_16255_1).

L-aspartate degradation I
- L-aspartate + 2-oxoglutarate ⇌ oxaloacetate + L-glutamate in the cytosol. L-Aspartate:2-oxoglutarate aminotransferase, encoded by (S_ischiensis_contig39_11679_1) or (S_ischiensis_contig24_7459_1) or (S_ischiensis_contig1_353_1) or (S_ischiensis_contig1_263_1) or (S_ischiensis_contig73_18684_1) or (S_ischiensis_contig55_15483_1) or (S_ischiensis_contig18_4897_1 and S_ischiensis_contig6_16255_1).

L-glutamate degradation II
- L-aspartate + 2-oxoglutarate ⇌ oxaloacetate + L-glutamate in the cytosol. L-Aspartate:2-oxoglutarate aminotransferase, encoded by (S_ischiensis_contig39_11679_1) or (S_ischiensis_contig24_7459_1) or (S_ischiensis_contig1_353_1) or (S_ischiensis_contig1_263_1) or (S_ischiensis_contig73_18684_1) or (S_ischiensis_contig55_15483_1) or (S_ischiensis_contig18_4897_1 and S_ischiensis_contig6_16255_1).

superpathway of L-aspartate and L-asparagine biosynthesis
- L-asparagine + H2O → L-aspartate + ammonium in the cytosol. L-Asparagine amidohydrolase, encoded by (S_ischiensis_contig3_9240_1) or (S_ischiensis_contig58_15978_1) or (S_ischiensis_contig73_18631_1).

L-asparagine degradation I
- L-asparagine + H2O → L-aspartate + ammonium in the cytosol. L-Asparagine amidohydrolase, encoded by (S_ischiensis_contig3_9240_1) or (S_ischiensis_contig58_15978_1) or (S_ischiensis_contig73_18631_1).

platensimycin biosynthesis
- L-aspartate 4-semialdehyde + phosphate + NADP+ ⇌ L-aspartyl-4-phosphate + NADPH + H+ in the cytosol. L-Aspartate-4-semialdehyde:NADP+ oxidoreductase (phosphorylating), encoded by (S_ischiensis_contig2_5251_1) or (S_ischiensis_contig26_7979_1).
- L-aspartate + ATP → L-aspartyl-4-phosphate + ADP in the cytosol. ATP:L-aspartate 4-phosphotransferase, encoded by (S_ischiensis_contig60_16823_1) or (S_ischiensis_contig13_3073_1) or (S_ischiensis_contig99_21183_1) or (S_ischiensis_contig10_1613_1).

norspermidine biosynthesis
- L-aspartate 4-semialdehyde + phosphate + NADP+ ⇌ L-aspartyl-4-phosphate + NADPH + H+ in the cytosol. L-Aspartate-4-semialdehyde:NADP+ oxidoreductase (phosphorylating), encoded by (S_ischiensis_contig2_5251_1) or (S_ischiensis_contig26_7979_1).
- L-aspartate + ATP → L-aspartyl-4-phosphate + ADP in the cytosol. ATP:L-aspartate 4-phosphotransferase, encoded by (S_ischiensis_contig60_16823_1) or (S_ischiensis_contig13_3073_1) or (S_ischiensis_contig99_21183_1) or (S_ischiensis_contig10_1613_1).

grixazone biosynthesis
- L-aspartate 4-semialdehyde + phosphate + NADP+ ⇌ L-aspartyl-4-phosphate + NADPH + H+ in the cytosol. L-Aspartate-4-semialdehyde:NADP+ oxidoreductase (phosphorylating), encoded by (S_ischiensis_contig2_5251_1) or (S_ischiensis_contig26_7979_1).
- L-aspartate + ATP → L-aspartyl-4-phosphate + ADP in the cytosol. ATP:L-aspartate 4-phosphotransferase, encoded by (S_ischiensis_contig60_16823_1) or (S_ischiensis_contig13_3073_1) or (S_ischiensis_contig99_21183_1) or (S_ischiensis_contig10_1613_1).

L-methionine biosynthesis IV
- L-aspartate 4-semialdehyde + phosphate + NADP+ ⇌ L-aspartyl-4-phosphate + NADPH + H+ in the cytosol. L-Aspartate-4-semialdehyde:NADP+ oxidoreductase (phosphorylating), encoded by (S_ischiensis_contig2_5251_1) or (S_ischiensis_contig26_7979_1).
- L-aspartate + ATP → L-aspartyl-4-phosphate + ADP in the cytosol. ATP:L-aspartate 4-phosphotransferase, encoded by (S_ischiensis_contig60_16823_1) or (S_ischiensis_contig13_3073_1) or (S_ischiensis_contig99_21183_1) or (S_ischiensis_contig10_1613_1).

spermidine biosynthesis II
- L-aspartate 4-semialdehyde + phosphate + NADP+ ⇌ L-aspartyl-4-phosphate + NADPH + H+ in the cytosol. L-Aspartate-4-semialdehyde:NADP+ oxidoreductase (phosphorylating), encoded by (S_ischiensis_contig2_5251_1) or (S_ischiensis_contig26_7979_1).
- L-aspartate + ATP → L-aspartyl-4-phosphate + ADP in the cytosol. ATP:L-aspartate 4-phosphotransferase, encoded by (S_ischiensis_contig60_16823_1) or (S_ischiensis_contig13_3073_1) or (S_ischiensis_contig99_21183_1) or (S_ischiensis_contig10_1613_1).

cremeomycin biosynthesis
- L-aspartate 4-semialdehyde + phosphate + NADP+ ⇌ L-aspartyl-4-phosphate + NADPH + H+ in the cytosol. L-Aspartate-4-semialdehyde:NADP+ oxidoreductase (phosphorylating), encoded by (S_ischiensis_contig2_5251_1) or (S_ischiensis_contig26_7979_1).
- L-aspartate + ATP → L-aspartyl-4-phosphate + ADP in the cytosol. ATP:L-aspartate 4-phosphotransferase, encoded by (S_ischiensis_contig60_16823_1) or (S_ischiensis_contig13_3073_1) or (S_ischiensis_contig99_21183_1) or (S_ischiensis_contig10_1613_1).

acetyl-CoA biosynthesis III (from citrate)
- citrate + CoA + ATP → acetyl-CoA + phosphate + ADP + oxaloacetate in the cytosol. ATP:citrate oxaloacetate-lyase ((pro-3S)-CH2COO- ->acetyl-CoA), encoded by S_ischiensis_contig25_7686_1.

ATP biosynthesis
- ATP [cytosol] + H2O [cytosol] + 3 H+ [cytosol] ⇌ ADP [cytosol] + phosphate [cytosol] + 4 H+ [extracellular]. ATP synthase (four protons for one ATP), encoded by (S_ischiensis_contig90_20853_1) or (S_ischiensis_contig109_1932_1) or (S_ischiensis_contig30_9664_1) or (S_ischiensis_contig90_20852_1) or (S_ischiensis_contig15_3746_1) or (S_ischiensis_contig48_13765_1) or (S_ischiensis_contig21_6508_1) or (S_ischiensis_contig96_21100_1) or (S_ischiensis_contig69_17809_1) or (S_ischiensis_contig110_2403_1) or (S_ischiensis_contig3_9466_1) or (S_ischiensis_contig110_2395_1) or (S_ischiensis_contig14_3304_1) or (S_ischiensis_contig48_13698_1) or (S_ischiensis_contig122_2805_1) or (S_ischiensis_contig1_1001_1) or (S_ischiensis_contig110_2422_1 and S_ischiensis_contig110_2395_1 and S_ischiensis_contig90_20853_1) or (S_ischiensis_contig58_16001_1 and S_ischiensis_contig5_14510_1) or (S_ischiensis_contig110_2422_1 and S_ischiensis_contig110_2395_1) or (S_ischiensis_contig15_3593_1).

glycine betaine biosynthesis III (plants)
- betaine aldehyde hydrate ⇌ betaine aldehyde + H2O in the cytosol. RXN-6268, no gene assigned.
- betaine aldehyde + NAD+ + H2O ⇌ 2 H+ + glycine betaine + NADH in the cytosol. p-cumic alcohol:NAD+ oxidoreductase, encoded by (S_ischiensis_contig31_9859_1) or (S_ischiensis_contig12_2755_1 and S_ischiensis_contig62_17103_1).

choline degradation I
- choline + an oxidized electron carrier ⇌ betaine aldehyde + a reduced two electron carrier in the cytosol. Choline dehydrogenase, encoded by (S_ischiensis_contig12_2755_1 and S_ischiensis_contig62_17103_1) or (S_ischiensis_contig70_18419_1).
- betaine aldehyde + NAD+ + H2O ⇌ 2 H+ + glycine betaine + NADH in the cytosol. p-cumic alcohol:NAD+ oxidoreductase, encoded by (S_ischiensis_contig31_9859_1) or (S_ischiensis_contig12_2755_1 and S_ischiensis_contig62_17103_1).

glycine betaine biosynthesis I (Gram-negative bacteria)
- choline + an oxidized electron carrier ⇌ betaine aldehyde + a reduced two electron carrier in the cytosol. Choline dehydrogenase, encoded by (S_ischiensis_contig12_2755_1 and S_ischiensis_contig62_17103_1) or (S_ischiensis_contig70_18419_1).
- betaine aldehyde + NAD+ + H2O ⇌ 2 H+ + glycine betaine + NADH in the cytosol. p-cumic alcohol:NAD+ oxidoreductase, encoded by (S_ischiensis_contig31_9859_1) or (S_ischiensis_contig12_2755_1 and S_ischiensis_contig62_17103_1).

glycine betaine biosynthesis II (Gram-positive bacteria)
- betaine aldehyde + NAD+ + H2O ⇌ 2 H+ + glycine betaine + NADH in the cytosol. p-cumic alcohol:NAD+ oxidoreductase, encoded by (S_ischiensis_contig31_9859_1) or (S_ischiensis_contig12_2755_1 and S_ischiensis_contig62_17103_1).

choline degradation IV
- betaine aldehyde hydrate ⇌ betaine aldehyde + H2O in the cytosol. RXN-6268, no gene assigned.
- betaine aldehyde + NAD+ + H2O ⇌ 2 H+ + glycine betaine + NADH in the cytosol. p-cumic alcohol:NAD+ oxidoreductase, encoded by (S_ischiensis_contig31_9859_1) or (S_ischiensis_contig12_2755_1 and S_ischiensis_contig62_17103_1).

uracil degradation I (reductive)
- H2O + 5,6-dihydrouracil ⇌ H+ + 3-ureidopropanoate in the cytosol. 5,6-Dihydrouracil amidohydrolase, encoded by S_ischiensis_contig47_13630_1.
- 3-ureidopropanoate + H2O + 2 H+ → β-alanine + ammonium + CO2 in the cytosol. N-Carbamoyl-beta-alanine amidohydrolase, encoded by S_ischiensis_contig2_5346_1.

L-isoleucine biosynthesis V
- L-isoleucine + 2-oxoglutarate ⇌ L-glutamate + (3S)-3-methyl-2-oxopentanoate in the cytosol. L-Isoleucine:2-oxoglutarate aminotransferase, encoded by (S_ischiensis_contig20_5906_1) or (S_ischiensis_contig72_18554_1) or (S_ischiensis_contig1_338_1) or (S_ischiensis_contig48_13776_1).
- ATP + 2-methylbutanoate + CoA → diphosphate + AMP + (2S)-2-methylbutanoyl-CoA in the cytosol. RXN-18448, encoded by S_ischiensis_contig6_16530_1.

PWY-8184
- L-isoleucine + 2-oxoglutarate ⇌ L-glutamate + (3S)-3-methyl-2-oxopentanoate in the cytosol. L-Isoleucine:2-oxoglutarate aminotransferase, encoded by (S_ischiensis_contig20_5906_1) or (S_ischiensis_contig72_18554_1) or (S_ischiensis_contig1_338_1) or (S_ischiensis_contig48_13776_1).

L-isoleucine degradation II
- L-isoleucine + 2-oxoglutarate ⇌ L-glutamate + (3S)-3-methyl-2-oxopentanoate in the cytosol. L-Isoleucine:2-oxoglutarate aminotransferase, encoded by (S_ischiensis_contig20_5906_1) or (S_ischiensis_contig72_18554_1) or (S_ischiensis_contig1_338_1) or (S_ischiensis_contig48_13776_1).

anteiso-branched-chain fatty acid biosynthesis
- L-isoleucine + 2-oxoglutarate ⇌ L-glutamate + (3S)-3-methyl-2-oxopentanoate in the cytosol. L-Isoleucine:2-oxoglutarate aminotransferase, encoded by (S_ischiensis_contig20_5906_1) or (S_ischiensis_contig72_18554_1) or (S_ischiensis_contig1_338_1) or (S_ischiensis_contig48_13776_1).

L-leucine degradation IV (Stickland reaction)
- L-leucine + 2-oxoglutarate ⇌ L-glutamate + 4-methyl-2-oxopentanoate in the cytosol. L-Leucine:2-oxoglutarate aminotransferase, encoded by (S_ischiensis_contig20_5906_1) or (S_ischiensis_contig72_18554_1) or (S_ischiensis_contig1_338_1) or (S_ischiensis_contig48_13776_1).

L-leucine degradation III
- L-leucine + 2-oxoglutarate ⇌ L-glutamate + 4-methyl-2-oxopentanoate in the cytosol. L-Leucine:2-oxoglutarate aminotransferase, encoded by (S_ischiensis_contig20_5906_1) or (S_ischiensis_contig72_18554_1) or (S_ischiensis_contig1_338_1) or (S_ischiensis_contig48_13776_1).

odd iso-branched-chain fatty acid biosynthesis
- L-leucine + 2-oxoglutarate ⇌ L-glutamate + 4-methyl-2-oxopentanoate in the cytosol. L-Leucine:2-oxoglutarate aminotransferase, encoded by (S_ischiensis_contig20_5906_1) or (S_ischiensis_contig72_18554_1) or (S_ischiensis_contig1_338_1) or (S_ischiensis_contig48_13776_1).

L-leucine degradation V (oxidative Stickland reaction)
- L-leucine + 2-oxoglutarate ⇌ L-glutamate + 4-methyl-2-oxopentanoate in the cytosol. L-Leucine:2-oxoglutarate aminotransferase, encoded by (S_ischiensis_contig20_5906_1) or (S_ischiensis_contig72_18554_1) or (S_ischiensis_contig1_338_1) or (S_ischiensis_contig48_13776_1).

L-valine degradation II
- L-valine + 2-oxoglutarate ⇌ L-glutamate + 3-methyl-2-oxobutanoate in the cytosol. L-Valine:2-oxoglutarate aminotransferase, encoded by (S_ischiensis_contig1_338_1) or (S_ischiensis_contig20_5906_1) or (S_ischiensis_contig72_18554_1) or (S_ischiensis_contig48_13776_1).

L-valine degradation III (oxidative Stickland reaction)
- L-valine + 2-oxoglutarate ⇌ L-glutamate + 3-methyl-2-oxobutanoate in the cytosol. L-Valine:2-oxoglutarate aminotransferase, encoded by (S_ischiensis_contig1_338_1) or (S_ischiensis_contig20_5906_1) or (S_ischiensis_contig72_18554_1) or (S_ischiensis_contig48_13776_1).

even iso-branched-chain fatty acid biosynthesis
- L-valine + 2-oxoglutarate ⇌ L-glutamate + 3-methyl-2-oxobutanoate in the cytosol. L-Valine:2-oxoglutarate aminotransferase, encoded by (S_ischiensis_contig1_338_1) or (S_ischiensis_contig20_5906_1) or (S_ischiensis_contig72_18554_1) or (S_ischiensis_contig48_13776_1).

L-alanine biosynthesis I
- L-valine + 2-oxoglutarate ⇌ L-glutamate + 3-methyl-2-oxobutanoate in the cytosol. L-Valine:2-oxoglutarate aminotransferase, encoded by (S_ischiensis_contig1_338_1) or (S_ischiensis_contig20_5906_1) or (S_ischiensis_contig72_18554_1) or (S_ischiensis_contig48_13776_1).

4-chlorocatechol degradation
- cis-dienelactone + H2O → 2-maleylacetate + H+ in the cytosol. 4-Carboxymethylenebut-2-en-4-olide lactonohydrolase, encoded by (S_ischiensis_contig28_8563_1) or (S_ischiensis_contig17_4511_1) or (S_ischiensis_contig15_3660_1) or (S_ischiensis_contig59_16054_1) or (S_ischiensis_contig15_3660_1 and S_ischiensis_contig15_3661_1).

3-chlorocatechol degradation II (ortho)
- cis-dienelactone + H2O → 2-maleylacetate + H+ in the cytosol. 4-Carboxymethylenebut-2-en-4-olide lactonohydrolase, encoded by (S_ischiensis_contig28_8563_1) or (S_ischiensis_contig17_4511_1) or (S_ischiensis_contig15_3660_1) or (S_ischiensis_contig59_16054_1) or (S_ischiensis_contig15_3660_1 and S_ischiensis_contig15_3661_1).

carnosine biosynthesis
- β-alanine + L-histidine + ATP → phosphate + H+ + carnosine + ADP in the cytosol. L-histidine:beta-alanine ligase (ADP-forming), encoded by (S_ischiensis_contig22_6591_1) or (S_ischiensis_contig8_19549_1) or (S_ischiensis_contig22_6591_1 and S_ischiensis_contig11_2220_1 and S_ischiensis_contig40_12325_1) or (S_ischiensis_contig8_19548_1) or (S_ischiensis_contig40_12325_1).

methanol oxidation to formaldehyde IV
- 2 hydrogen peroxide → 2 H2O + dioxygen in the cytosol. hydrogen-peroxide:hydrogen-peroxide oxidoreductase, encoded by (S_ischiensis_contig20_5897_1) or (S_ischiensis_contig54_15194_1) or (S_ischiensis_contig13_3156_1) or (S_ischiensis_contig26_8041_1) or (S_ischiensis_contig54_15194_1 and S_ischiensis_contig10_1301_1).

superoxide radicals degradation
- 2 hydrogen peroxide → 2 H2O + dioxygen in the cytosol. hydrogen-peroxide:hydrogen-peroxide oxidoreductase, encoded by (S_ischiensis_contig20_5897_1) or (S_ischiensis_contig54_15194_1) or (S_ischiensis_contig13_3156_1) or (S_ischiensis_contig26_8041_1) or (S_ischiensis_contig54_15194_1 and S_ischiensis_contig10_1301_1).
- 2 superoxide + 2 H+ → dioxygen + hydrogen peroxide in the cytosol. Superoxide:superoxide oxidoreductase, encoded by (S_ischiensis_contig5_14354_1) or (S_ischiensis_contig69_17914_1) or (S_ischiensis_contig2_5850_1) or (S_ischiensis_contig3_9051_1) or (S_ischiensis_contig33_10424_1) or (S_ischiensis_contig8_19327_1).

CMP phosphorylation
- ATP + CMP ⇌ ADP + CDP in the cytosol. ATP:CMP phosphotransferase, encoded by (S_ischiensis_contig72_18603_1) or (S_ischiensis_contig2_5531_1) or (S_ischiensis_contig79_19194_1) or (S_ischiensis_contig18_4647_1) or (S_ischiensis_contig10_1638_1) or (S_ischiensis_contig18_4647_1 and S_ischiensis_contig72_18603_1) or (S_ischiensis_contig42_12869_1 and S_ischiensis_contig42_12868_1) or (S_ischiensis_contig18_4642_1).
- ATP + CDP → ADP + CTP in the cytosol. ATP:nucleoside-diphosphate phosphatransferase, encoded by (S_ischiensis_contig48_13858_1) or (S_ischiensis_contig49_13897_1) or (S_ischiensis_contig7_18047_1 and S_ischiensis_contig27_8382_1) or (S_ischiensis_contig18_4821_1) or (S_ischiensis_contig46_13496_1) or (S_ischiensis_contig23_7179_1) or (S_ischiensis_contig72_18603_1) or (S_ischiensis_contig12_2608_1) or (S_ischiensis_contig6_16772_1) or (S_ischiensis_contig42_12869_1 and S_ischiensis_contig42_12868_1) or (S_ischiensis_contig18_4647_1) or (S_ischiensis_contig6_16773_1) or (S_ischiensis_contig103_1789_1) or (S_ischiensis_contig1_611_1) or (S_ischiensis_contig42_12869_1 and S_ischiensis_contig42_12870_1 and S_ischiensis_contig42_12868_1) or (S_ischiensis_contig10_1638_1) or (S_ischiensis_contig18_4642_1) or (S_ischiensis_contig9_20524_1) or (S_ischiensis_contig79_19194_1) or (S_ischiensis_contig23_7179_1 and S_ischiensis_contig12_2608_1) or (S_ischiensis_contig25_7961_1).